One subsystem of 2341080.3 (emmamglass/ProbioticsAndWomensHealth), a genome-scale metabolic model of Mycobacterium pseudokansasii: 32 reactions and 28 genes.
The model file names no subsystems; reactions are grouped by the subsystem or pathway that their identifiers have in BiGG, VMH, KEGG or MetaCyc, so a group may be only a fragment of its pathway.
Identifiers like noa:BKM31_03430 are KEGG genes, often of other species, which seem to stand in for this genome's matching genes.

- Maleylpyruvate ⇌ 3-Fumarylpyruvate in the cytosol. 3-Maleylpyruvate cis-trans-isomerase (EC 5.2.1.2, 5.2.1.4), encoded by noa:BKM31_03430.
- 3-Fumarylpyruvate + H2O → Pyruvate + H+ + Fumarate in the cytosol. 3-Fumarylpyruvate Fumarylhydrolase (EC 3.7.1.-, 3.7.1.20, 3.7.1.5), encoded by fal:FRAAL6170.
- Homogentisate + O2 → 4-Maleylacetoacetate + H+ in the cytosol. Homogentisate 1,2-dioxygenase (EC 1.13.11.5), encoded by mkn:MKAN_22275.
- L-Dopa + O2 → 4-(L-Alanin-3-yl)-2-hydroxy-cis,cis-muconate 6-semialdehyde + H+ in the cytosol. 3,4-Dihydroxy-L-Phenylalanine:Oxygen 4,5-Oxidoreductase (Recyclizing) (EC 1.13.11.-, 1.13.11.29), encoded by mtv:RVBD_0781.
- L-Adrenaline + S-Adenosyl-L-methionine ⇌ L-Metanephrine + S-Adenosyl-homocysteine + H+ in the cytosol. Adrenaline O-Methyltransferase (EC 2.1.1.6), encoded by mhad:B586_12305.
- Dihydroxymandelic acid + S-Adenosyl-L-methionine ⇌ Vanillylmandelic acid + S-Adenosyl-homocysteine + H+ in the cytosol. S-Adenosyl-L-methionine:catechol O-methyltransferase (EC 2.1.1.6), encoded by mhad:B586_12305.
- Dopamine + S-Adenosyl-L-methionine ⇌ 3-Methoxytyramine + S-Adenosyl-homocysteine + H+ in the cytosol. RXN6666-7 (EC 2.1.1.6), encoded by mhad:B586_12305.
- S-Adenosyl-L-methionine + 3,4-Dihydroxyphenylethyleneglycol ⇌ 3-Methoxy-4-hydroxyphenylethyleneglycol + S-Adenosyl-homocysteine + H+ in the cytosol. S-Adenosyl-L-methionine:catechol O-methyltransferase (EC 2.1.1.6), encoded by mhad:B586_12305.
- Homoprotocatechuate + S-Adenosyl-L-methionine ⇌ Homovanillate + S-Adenosyl-homocysteine + H+ in the cytosol. S-Adenosyl-L-methionine:catechol O-methyltransferase (EC 2.1.1.25, 2.1.1.6), encoded by mhad:B586_12305.
- Arterenol + S-Adenosyl-L-methionine ⇌ L-Normetanephrine + S-Adenosyl-homocysteine + H+ in the cytosol. Noradrenaline O-Methyltransferase (EC 2.1.1.6), encoded by mhad:B586_12305.
- H2O + O2 + L-Normetanephrine → NH3 + H2O2 + 3-Methoxy-4-hydroxyphenylglycolaldehyde in the cytosol. Normetanephrine Oxidase (EC 1.4.3.4), encoded by mkn:MKAN_03485 or mkn:MKAN_22055 or mkn:MKAN_07765.
- 3-Methoxy-4-hydroxyphenylglycolaldehyde + H2O + NADP ⇌ NADPH + 2 H+ + Vanillylmandelic acid in the cytosol. 3-Methoxy-4-hydroxyphenylglycolaldehyde:NADP+ oxidoreductase (EC 1.2.1.5), encoded by rhb:NY08_3164.
- 3-Methoxy-4-hydroxyphenylglycolaldehyde + H2O + NAD ⇌ NADH + 2 H+ + Vanillylmandelic acid in the cytosol. 3-Methoxy-4-hydroxyphenylglycolaldehyde:NAD+ oxidoreductase (EC 1.2.1.3, 1.2.1.5), encoded by rhb:NY08_3164.
- 3-Methoxy-4-hydroxyphenylacetaldehyde + H2O + NAD ⇌ NADH + 2 H+ + Homovanillate in the cytosol. 3-Methoxy-4-hydroxyphenylacetaldehyde:NAD+ oxidoreductase (EC 1.2.1.5), encoded by rhb:NY08_3164.
- H2O + NADP + 3-Methoxy-4-hydroxyphenylacetaldehyde ⇌ NADPH + 2 H+ + Homovanillate in the cytosol. 3-Methoxy-4-hydroxyphenylacetaldehyde:NADP+ oxidoreductase (EC 1.2.1.5), encoded by rhb:NY08_3164.
- H2O + O2 + 3-Methoxytyramine → NH3 + H2O2 + 3-Methoxy-4-hydroxyphenylacetaldehyde in the cytosol. 3-Methoxytyramine:Oxygen Oxidoreductase (Deaminating) (Copper-Containing) (EC 1.4.3.4), encoded by mkn:MKAN_03485 or mkn:MKAN_22055 or mkn:MKAN_07765.
- H2O + O2 + L-Metanephrine → H2O2 + Methanamine + 3-Methoxy-4-hydroxyphenylglycolaldehyde in the cytosol. Metanephrine Oxidase (EC 1.4.3.4), encoded by mkn:MKAN_03485 or mkn:MKAN_22055 or mkn:MKAN_07765.
- 3-Hydroxyphenylacetate + NADH + O2 + H+ → H2O + NAD + Homoprotocatechuate in the cytosol. 3-Hydroxyphenylacetate,NADH:oxygen oxidoreductase (3-hydroxylating) (EC 1.14.13.3, 1.14.14.9), encoded by plul:FOB45_04645.
- Protocatechuatealdehyde + H2O + NAD ⇌ NADH + 2 H+ + Homoprotocatechuate in the cytosol. 3,4-Dihydroxyphenylacetaldehyde:NAD+ oxidoreductase (EC 1.2.1.29, 1.2.1.3, 1.2.1.5), encoded by rhb:NY08_3164.
- H2O + NADP + Protocatechuatealdehyde ⇌ NADPH + 2 H+ + Homoprotocatechuate in the cytosol. 3,4-Dihydroxyphenylacetaldehyde:NADP+ oxidoreductase (EC 1.2.1.5), encoded by rhb:NY08_3164.
- H2O + O2 + L-Adrenaline → H2O2 + Methanamine + 3,4-Dihydroxymandelaldehyde in the cytosol. Adrenaline Oxidase (EC 1.4.3.4), encoded by mkn:MKAN_03485 or mkn:MKAN_22055 or mkn:MKAN_07765.
- 3,4-Dihydroxymandelaldehyde + NADH + H+ ⇌ 3,4-Dihydroxyphenylethyleneglycol + NAD in the cytosol. 3,4-Dihydroxyphenylglycolaldehyde Reductase (EC 1.1.1.1), encoded by rpb:RPB_1148 or esi:Exig_1536 or gpo:GPOL_c28920 or lbj:LBJ_2359 or efd:EFD32_0104 or mmi:MMAR_0405 or lpil:LIP_2323 or mkn:MKAN_07995 or mkn:MKAN_03160 or pact:CA264_20025 or mkn:MKAN_00545 or hya:HY04AAS1_1631 or mkn:MKAN_11295 or aad:TC41_2683 or bts:Btus_1061 or mkn:MKAN_22935 or nfa:NFA_35620.
- H2O + NAD + 3,4-Dihydroxymandelaldehyde ⇌ NADH + 2 H+ + Dihydroxymandelic acid in the cytosol. 3,4-Dihydroxyphenylglycolaldehyde Dehydrogenase (EC 1.2.1.3, 1.2.1.5), encoded by rhb:NY08_3164.
- H2O + NADP + 3,4-Dihydroxymandelaldehyde ⇌ NADPH + 2 H+ + Dihydroxymandelic acid in the cytosol. 3,4-Dihydroxymandelaldehyde:NADP+ oxidoreductase (EC 1.2.1.5), encoded by rhb:NY08_3164.
- H2O + O2 + Dopamine → NH3 + H2O2 + Protocatechuatealdehyde in the cytosol. 4-(2-Aminoethyl)-1,2-benzenediol:oxygen (EC 1.4.3.21, 1.4.3.4, 1.4.3.6), encoded by mkn:MKAN_03485 or mkn:MKAN_22055 or mkn:MKAN_07765.
- Tyramine + H2O + O2 → 4-Hydroxyphenylacetaldehyde + NH3 + H2O2 in the cytosol. Tyramine:oxygen oxidoreductase(deaminating)(flavin-containing) (EC 1.4.3.21, 1.4.3.4, 1.4.3.6), encoded by mkn:MKAN_03485 or mkn:MKAN_22055 or mkn:MKAN_07765.
- 4-Hydroxyphenylacetaldehyde + H2O + NADP ⇌ NADPH + 2 H+ + 4-Hydroxyphenylacetate in the cytosol. 4-Hydroxyphenylacetaldehyde:NADP+ oxidoreductase (EC 1.2.1.5), encoded by rhb:NY08_3164.
- 4-Hydroxyphenylacetate + NADH + O2 + H+ → Homoprotocatechuate + H2O + NAD in the cytosol. 4-hydroxyphenylacetate,NADH:oxygen oxidoreductase (3-hydroxylating) (EC 1.14.13.3, 1.14.14.9), encoded by plul:FOB45_04645.
- H2O + NAD + 4-Hydroxyphenylacetaldehyde ⇌ NADH + 2 H+ + 4-Hydroxyphenylacetate in the cytosol. 4-Hydroxyphenylacetaldehyde:NAD+ oxidoreductase (EC 1.2.1.29, 1.2.1.5, 1.2.1.53), encoded by rhb:NY08_3164.
- H2O + O2 + Arterenol → NH3 + H2O2 + 3,4-Dihydroxymandelaldehyde in the cytosol. Noradrenaline Oxidase (EC 1.4.3.4), encoded by mkn:MKAN_03485 or mkn:MKAN_22055 or mkn:MKAN_07765.
- 5-Carboxy-2-oxohept-3-enedioate + H+ → 2-Hydroxyhepta-2,4-dienedioate + CO2 in the cytosol. 5-Oxopent-3-ene-1,2,5-tricarboxylate carboxy-lyase (EC 4.1.1.68), encoded by sti:Sthe_2803.
- 2-Oxohept-3-enedioate ⇌ 2-Hydroxyhepta-2,4-dienedioate in the cytosol. rxn02885 (EC 5.3.2.M1, 5.3.3.-), encoded by sti:Sthe_2803.

Genes: noa:BKM31_03430, mkn:MKAN_22275, mtv:RVBD_0781, rpb:RPB_1148, esi:Exig_1536, gpo:GPOL_c28920, lbj:LBJ_2359, efd:EFD32_0104, mmi:MMAR_0405, lpil:LIP_2323, mkn:MKAN_07995, mkn:MKAN_03160, pact:CA264_20025, mkn:MKAN_00545, hya:HY04AAS1_1631, mkn:MKAN_11295, aad:TC41_2683, bts:Btus_1061, mkn:MKAN_22935, nfa:NFA_35620, mhad:B586_12305, plul:FOB45_04645, rhb:NY08_3164, mkn:MKAN_03485, mkn:MKAN_22055, mkn:MKAN_07765, fal:FRAAL6170, sti:Sthe_2803

Subsystem: Tyrosine metabolism